(R)-pantothenate biosynthesis in Morganella psychrotolerans

Class: Cofactor biosynthesis. Proteins placed by automatic annotation (unreviewed entries).

Sub-pathway: (R)-pantoate from 3-methyl-2-oxobutanoate
Step 2 of 2: 2-dehydropantoate 2-reductase (EC 1.1.1.169). Genes: AYY18_14050 (A0A1B8HTF0)
  (R)-pantoate + NADP(+) = 2-dehydropantoate + NADPH + H(+) [RHEA:16233]

Sub-pathway: (R)-pantothenate from (R)-pantoate and beta-alanine
Step 1 of 1: pantoate--beta-alanine ligase (AMP-forming) (EC 6.3.2.1). Genes: panC (AYY18_07220, A0A1B8HB33)
  (R)-pantoate + beta-alanine + ATP = (R)-pantothenate + AMP + diphosphate + H(+) [RHEA:10912]
